Phosphatidylglycerol biosynthesis in Variovorax gossypii

Class: Phospholipid metabolism. Proteins placed by automatic annotation (unreviewed entries).

Sub-pathway: phosphatidylglycerol from CDP-diacylglycerol
Step 2 of 2: phosphatidylglycerophosphatase (EC 3.1.3.27). Genes: EJP69_26605 (A0A431TFA7)
  a 1,2-diacyl-sn-glycero-3-phospho-(1'-sn-glycero-3'-phosphate) + H2O = a 1,2-diacyl-sn-glycero-3-phospho-(1'-sn-glycerol) + phosphate [RHEA:33751]
